Murein Biosynthesis in Myxococcus fulvus HW 1
Subsystem of EMBL GEMs Myxococcus fulvus HW 1, a genome-scale metabolic model of Myxococcus fulvus HW 1. It holds 12 reactions and 9 genes.
The model file names no subsystems; reactions are grouped by the subsystem or pathway that their identifiers have in BiGG, VMH, KEGG or MetaCyc, so a group may be only a fragment of its pathway.

- H2O + Two linked disacharide pentapeptide and tripeptide murein units (uncrosslinked, middle of chain) => D-Alanine + Two linked disacharide tetrapeptide and tripeptide murein units (uncrosslinked, middle of chain) in the periplasm. Murein D,D-carboxypeptidase (murein5p3p) (periplasm) (EC 3.4.16.4), encoded by WP_013935753.1 or WP_043713177.1.
- H2O + Two linked disacharide tetrapeptide and tripeptide murein units (uncrosslinked, middle of chain) => D-Alanine + Two linked disacharide tripeptide murein units (uncrosslinked, middle of chain) in the periplasm. Murein L,D-carboxypeptidase (murein4p3p) (periplasm) (EC 3.4.17.13), no gene assigned.
- 2 Undecaprenyl-diphospho-N-acetylmuramoyl-(N-acetylglucosamine)-L-ala-D-glu-meso-2,6-diaminopimeloyl-D-ala-D-ala [cytosol] => 2 H+ [cytosol] + 2 Undecaprenyl diphosphate [cytosol] + Two linked disacharide pentapeptide murein units (uncrosslinked, middle of chain) [periplasm]. Murein polymerizing transglycosylase, encoded by WP_013941821.1 or WP_013942055.1 or WP_043710437.1 or WP_082207173.1 or (WP_013940155.1 and WP_082207173.1).
- Two linked disacharide pentapeptide murein units (uncrosslinked, middle of chain) => D-Alanine + Two disacharide linked murein units, pentapeptide crosslinked tetrapeptide (A2pm->D-ala) (middle of chain) in the periplasm. Murein crosslinking transpeptidase 1A:(A2pm->D-ala) (periplasm), encoded by WP_013939222.1 or WP_013939787.1 or WP_013941821.1.
- H2O + Two disacharide linked murein units, pentapeptide crosslinked tetrapeptide (A2pm->D-ala) (middle of chain) => D-Alanine + Two disacharide linked murein units, tetrapeptide corsslinked tetrapeptide (A2pm->D-ala) (middle of chain) in the periplasm. Murein D,D-carboxypeptidase (murein5px4p) (periplasm) (EC 3.4.16.4), encoded by WP_013935753.1 or WP_043713177.1.
- Two linked disacharide pentapeptide murein units (uncrosslinked, middle of chain) => D-Alanyl-D-alanine + Two disacharide linked murein units, pentapeptide corsslinked tripeptide (A2pm->A2pm) (middle of chain) in the periplasm. Murein crosslinking transpeptidase 1B:(A2pm->A2pm) (periplasm), encoded by WP_013939222.1 or WP_013939787.1 or WP_013941821.1.
- H2O + Two linked disacharide pentapeptide murein units (uncrosslinked, middle of chain) => D-Alanine + Two linked disacharide pentapeptide and tetrapeptide murein units (uncrosslinked, middle of chain) in the periplasm. Murein D,D-carboxypeptidase (murein5p5p) (periplasm) (EC 3.4.16.4), encoded by WP_013935753.1 or WP_043713177.1.
- H2O + Two linked disacharide pentapeptide and tetrapeptide murein units (uncrosslinked, middle of chain) => D-Alanine + Two linked disacharide tetrapeptide murein units (uncrosslinked, middle of chain) in the periplasm. Murein D,D-carboxypeptidase (murein5p4p) (periplasm) (EC 3.4.16.4), encoded by WP_013935753.1 or WP_043713177.1.
- H2O + Two linked disacharide tetrapeptide murein units (uncrosslinked, middle of chain) => D-Alanine + Two linked disacharide tetrapeptide and tripeptide murein units (uncrosslinked, middle of chain) in the periplasm. Murein L,D-carboxypeptidase (murein4p4p) (periplasm) (EC 3.4.17.13), no gene assigned.
- Undecaprenyl-diphospho-N-acetylmuramoyl-(N-acetylglucosamine)-L-ala-D-glu-meso-2,6-diaminopimeloyl-D-ala-D-ala [cytosol] + Two linked disacharide pentapeptide murein units (uncrosslinked, middle of chain) [periplasm] => H+ [cytosol] + Undecaprenyl diphosphate [cytosol] + Three linked disacharide pentapeptide murein units (uncrosslinked, middle of chain) [periplasm]. Murein polymerizing transglycosylase 2 (three linked units), encoded by WP_013941821.1 or WP_082207173.1 or (WP_013940155.1 and WP_082207173.1).
- Three linked disacharide pentapeptide murein units (uncrosslinked, middle of chain) => 2 D-Alanine + Three disacharide linked murein units (pentapeptide crosslinked tetrapeptide (A2pm->D-ala) tetrapeptide corsslinked tetrapeptide (A2pm->D-ala)) (middle of chain) in the periplasm. Murein crosslinking transpeptidase 1A:(A2pm->D-ala) (periplasm), encoded by WP_013939222.1 or WP_013939787.1 or WP_013941821.1.
- H2O + Three disacharide linked murein units (pentapeptide crosslinked tetrapeptide (A2pm->D-ala) tetrapeptide corsslinked tetrapeptide (A2pm->D-ala)) (middle of chain) => D-Alanine + Three disacharide linked murein units (tetrapeptide crosslinked tetrapeptide (A2pm->D-ala) & tetrapeptide corsslinked tetrapeptide (A2pm->D-ala)) (middle of chain) in the periplasm. Murein D,D-carboxypeptidase (murein5px4px4p) (periplasm) (EC 3.4.16.4), encoded by WP_013935753.1 or WP_043713177.1.

Genes: WP_013939222.1, WP_013939787.1, WP_013941821.1, WP_013935753.1, WP_043713177.1, WP_013942055.1, WP_043710437.1, WP_082207173.1, WP_013940155.1